Organism: Oryza sativa Kitaake
Source: MapMan bin assignment (PLAZA 5.0)

Genes assigned to this bin (1):
- OsKitaake09g153600

MapMan bin: Chromatin organisation > post-translational histone modification > histone arginine methylation > TDRD3-TOP3B methyl-arginine reader complex > topoisomerase component TOP3b
Identifier: 12.3.4.3.2
Parent bin: Chromatin organisation > post-translational histone modification > histone arginine methylation > TDRD3-TOP3B methyl-arginine reader complex
